A KEGG organism pathway
Organism: Paenibacillus thiaminolyticus (Prokaryotes > Bacteria > Bacilli > Paenibacillus)
The steps and any description are KEGG's general ones. This genome's genes are matched to them by orthology.

Reaction sequence 1
(1) 3-Phospho-D-glycerate => 3-Phosphonooxypyruvate. 3-Phospho-D-glycerate + NAD+ <=> 3-Phosphonooxypyruvate + NADH + H+ (R01513, EC 1.1.1.95). Catalysed by D-3-phosphoglycerate dehydrogenase / 2-oxoglutarate reductase: serA (NDS46_18010).
(2) 3-Phosphonooxypyruvate => O-Phospho-L-serine. O-Phospho-L-serine + 2-Oxoglutarate <=> 3-Phosphonooxypyruvate + L-Glutamate (R04173, EC 2.6.1.52). Catalysed by phosphoserine aminotransferase: serC (NDS46_22070).
(3) O-Phospho-L-serine => L-Serine. O-Phospho-L-serine + H2O <=> L-Serine + Orthophosphate (R00582, EC 3.1.3.3). Catalysed by phosphoserine phosphatase: NDS46_17170.

Reaction sequence 2 (genes listed for only part of it)
(1) Glycine => L-Serine. 5,10-Methylenetetrahydrofolate + Glycine + H2O <=> Tetrahydrofolate + L-Serine (R00945, EC 2.1.2.1). Catalysed by glycine hydroxymethyltransferase: NDS46_27685.
(2) L-Serine => Hydroxypyruvate. Reaction R00588. No gene is listed for this step.
(3) Hydroxypyruvate => D-Glycerate. D-Glycerate + NAD+ <=> Hydroxypyruvate + NADH + H+ (R01388, EC 1.1.1.29). Catalysed by glycerate dehydrogenase: NDS46_25395.
(4) D-Glycerate => 2-Phospho-D-glycerate. Reaction R08572. No gene is listed for this step.
(5) 2-Phospho-D-glycerate <=> Phosphoenolpyruvate. 2-Phospho-D-glycerate <=> Phosphoenolpyruvate + H2O (R00658, EC 4.2.1.11). Catalysed by enolase 1/2/3: eno (NDS46_01230).
(6) Phosphoenolpyruvate => Oxaloacetate. Orthophosphate + Oxaloacetate <=> H2O + Phosphoenolpyruvate + CO2 (R00345, EC 4.1.1.31). Catalysed by phosphoenolpyruvate carboxylase: ppc (NDS46_26290).
(7) Oxaloacetate => (S)-Malate. (S)-Malate + NAD+ <=> Oxaloacetate + NADH + H+ (R00342, EC 1.1.1.37). Catalysed by malate dehydrogenase: mdh (NDS46_21380).
(8) (S)-Malate => L-Malyl-CoA. Reaction R01256. No gene is listed for this step.
(9) L-Malyl-CoA => Glyoxylate. Reaction R00473. No gene is listed for this step.
(10) Glyoxylate => Glycine. Reaction R00588. No gene is listed for this step.

Reaction sequence 3 (genes listed for only part of it)
(1) Phosphoenolpyruvate => (2R)-O-Phospho-3-sulfolactate. (2R)-O-Phospho-3-sulfolactate <=> Sulfite + Phosphoenolpyruvate (R07476, EC 4.4.1.19). Catalysed by phosphosulfolactate synthase: NDS46_18480.
(2) (2R)-O-Phospho-3-sulfolactate => (2R)-3-Sulfolactate. (2R)-O-Phospho-3-sulfolactate + H2O <=> (2R)-3-Sulfolactate + Orthophosphate (R05789, EC 3.1.3.71). Catalysed by 2-phosphosulfolactate phosphatase: NDS46_18485.
(3) (2R)-3-Sulfolactate => 3-Sulfopyruvate. (2R)-3-Sulfolactate + NAD+ <=> 3-Sulfopyruvate + NADH + H+ (R07136, EC 1.1.1.37). Catalysed by malate dehydrogenase: mdh.
(4) 3-Sulfopyruvate => Sulfoacetaldehyde. Reaction R05774. No gene is listed for this step.
(5) Sulfoacetaldehyde => Coenzyme M. Reaction R09153. No gene is listed for this step.

Reaction sequence 4 (genes listed for only part of it)
(1) D-Ribulose 5-phosphate + Formaldehyde => D-arabino-Hex-3-ulose 6-phosphate. Reaction R05338. No gene is listed for this step.
(2) D-arabino-Hex-3-ulose 6-phosphate => D-Fructose 6-phosphate. Reaction R05339. No gene is listed for this step.
(3) D-Fructose 6-phosphate => D-Fructose 1,6-bisphosphate. ATP + D-Fructose 6-phosphate <=> ADP + D-Fructose 1,6-bisphosphate (R00756, EC 2.7.1.11). Catalysed by 6-phosphofructokinase 1: pfkA (NDS46_20985).
(4) D-Fructose 1,6-bisphosphate <=> D-Glyceraldehyde 3-phosphate. D-Fructose 1,6-bisphosphate <=> Glycerone phosphate + D-Glyceraldehyde 3-phosphate (R01068, EC 4.1.2.13). Catalysed by fructose-bisphosphate aldolase, class I: NDS46_08490; fructose-bisphosphate aldolase, class II: fba (NDS46_00770).

Further reactions
- Acetate <=> Acetyl phosphate. ATP + Acetate <=> ADP + Acetyl phosphate (R00315, EC 2.7.2.1). Catalysed by acetate kinase: NDS46_17575.
- Acetate <=> Acetyl-CoA. ATP + Acetate + CoA <=> AMP + Diphosphate + Acetyl-CoA (R00235, EC 6.2.1.1). Catalysed by acetyl-CoA synthetase: acsA (NDS46_09800).
- D-Fructose 1,6-bisphosphate => D-Fructose 6-phosphate. D-Fructose 1,6-bisphosphate + H2O <=> D-Fructose 6-phosphate + Orthophosphate (R00762, EC 3.1.3.11). Catalysed by fructose-1,6-bisphosphatase II: glpX (NDS46_07125), glpX (NDS46_08750).
- L-Serine => 5,10-Methylenetetrahydromethanopterin. L-Serine + 5,6,7,8-Tetrahydromethanopterin <=> 5,10-Methylenetetrahydromethanopterin + Glycine + H2O (R09099, EC 2.1.2.1). Catalysed by glycine hydroxymethyltransferase: NDS46_27685.
- 2-Phospho-D-glycerate <=> 3-Phospho-D-glycerate (R01518, EC 5.4.2.11, 5.4.2.12). Catalysed by 2,3-bisphosphoglycerate-dependent phosphoglycerate mutase: gpmA (NDS46_25590); 2,3-bisphosphoglycerate-independent phosphoglycerate mutase: gpmI (NDS46_01225).
- Acetyl-CoA => Pyruvate. 2 Reduced ferredoxin + Acetyl-CoA + CO2 + 2 H+ <=> 2 Oxidized ferredoxin + Pyruvate + CoA (R01196, EC 1.2.7.1). Catalysed by pyruvate ferredoxin oxidoreductase alpha subunit: NDS46_08315; pyruvate ferredoxin oxidoreductase gamma subunit: NDS46_08310.
- S-(Hydroxymethyl)glutathione => S-Formylglutathione. S-(Hydroxymethyl)glutathione + NAD+ <=> S-Formylglutathione + NADH + H+ (R06983, EC 1.1.1.284). Catalysed by S-(hydroxymethyl)glutathione dehydrogenase / alcohol dehydrogenase: NDS46_11855.

Compounds on the reference map, across all species
CO2; Pyruvate; Acetyl-CoA; Acetate; Oxaloacetate; Glycine; Glyoxylate; Formate; L-Serine; Formaldehyde; Phosphoenolpyruvate; L-Tyrosine; D-Fructose 6-phosphate; Tetrahydrofolate; Glycerone phosphate; D-Glyceraldehyde 3-phosphate; Methanol; 5,10-Methylenetetrahydrofolate; (S)-Malate; Hydroxypyruvate; Glycerone; 3-Phospho-D-glycerate; D-Ribulose 5-phosphate; Methylamine; Acetyl phosphate; D-Xylulose 5-phosphate; CO; D-Glycerate; 2-Oxoadipate; D-Fructose 1,6-bisphosphate; Tyramine; Dimethylamine; Trimethylamine; Sulfoacetaldehyde; 2-Phospho-D-glycerate; Methanofuran; Coenzyme F420; Formylmethanofuran; O-Phospho-L-serine; S-Formylglutathione; N-Methyl-L-glutamate; Reduced coenzyme F420; Trimethylamine N-oxide; 5,6,7,8-Tetrahydromethanopterin; 5-Formyl-5,6,7,8-tetrahydromethanopterin; Methane; 3-Phosphonooxypyruvate; Coenzyme M; 2-(Methylthio)ethanesulfonate; 5,10-Methenyltetrahydromethanopterin; L-Malyl-CoA; 5,10-Methylenetetrahydromethanopterin; 5-Methyl-5,6,7,8-tetrahydromethanopterin; Coenzyme B; 5-Amino-6-(1-D-ribitylamino)uracil; Coenzyme M 7-mercaptoheptanoylthreonine-phosphate heterodisulfide; 3-Sulfopyruvate; D-arabino-Hex-3-ulose 6-phosphate; (2R)-O-Phospho-3-sulfolactate; (2R)-3-Sulfolactate; S-(Hydroxymethyl)glutathione; (R)-(Homo)2-citrate; 2-Oxopimelate; 2-Oxosuberate; 7-Oxoheptanoic acid; 7-Mercaptoheptanoic acid; 7-Mercaptoheptanoylthreonine; (-)-threo-Iso(homo)2-citrate; (R)-(Homo)3-citrate; (-)-threo-Iso(homo)3-citrate; 5-Methyl-H4SPT; Tetrahydrosarcinapterin; Coenzyme F420-3; Coenzyme F420-1; Coenzyme F420-0; 7,8-Didemethyl-8-hydroxy-5-deazariboflavin; (2S)-Lactyl-2-diphospho-5'-guanosine; (2S)-2-Phospholactate; cis-(Homo)2-aconitate; cis-(Homo)3-aconitate; gamma-Glutamyltyramine; (5-Formylfuran-3-yl)methyl phosphate; [5-(Aminomethyl)furan-3-yl]methyl phosphate; [5-(Aminomethyl)furan-3-yl]methyl diphosphate; (4-{4-[2-(gamma-L-Glutamylamino)ethyl]phenoxymethyl}furan-2-yl)methanamine; 5-Amino-5-(4-hydroxybenzyl)-6-(D-ribitylimino)-5,6-dihydrouracil; Dehydro coenzyme F420-0; Enolpyruvoyl-2-diphospho-5'-guanosine

This pathway is Methane metabolism - Paenibacillus thiaminolyticus.
KEGG pathway pthi00680
Class: Metabolism > Energy metabolism

Methane is metabolized principally by methanotrophs and methanogens in the global carbon cycle. Methanotrophs consume methane as the only source of carbon, while methanogens produce methane as a metabolic byproduct. Methylotrophs, which are microorganisms that can obtain energy for growth by oxidizing one-carbon compounds, such as methanol and methane, are situated between methanotrophs and methanogens. Methanogens can obtain energy for growth by converting a limited number of substrates to methane under anaerobic conditions. Three types of methanogenic pathways are known: CO2 to methane, methanol to methane, and acetate to methane. Methanogens use 2-mercaptoethanesulfonate (CoM; coenzyme M) as the terminal methyl carrier in methanogenesis and have four enzymes for CoM biosynthesis. Coenzyme B-Coenzyme M heterodisulfide reductase (Hdr), requiring for the final reaction steps of methanogenic pathway, is divided into two types: cytoplasmic HdrABC in most methanogens and membrane-bound HdrED in Methanosarcina species. In methanotrophs and methyltrophs methane is oxidized to form formaldehyde, which is at the diverging point for further oxidation to CO2 for energy source and assimilation for biosynthesis. There are three pathways that convert formaldehyde to C2 or C3 compounds: serine pathway, ribulose monophosphate pathway, and xylulose monophosphate pathway. The first two pathways are found in prokaryotes and the third is found in yeast. As a special case of methylotrophs, various amines can be used as carbon sources in trimethylamine metabolism.

Modules complete in this genome
- Serine biosynthesis, glycerate-3P => serine (M00020)

Related pathways
- Glycolysis / Gluconeogenesis; Pentose phosphate pathway; Glycine, serine and threonine metabolism; Lysine biosynthesis; Glyoxylate and dicarboxylate metabolism; Other carbon fixation pathways; Riboflavin metabolism; Folate biosynthesis; Nitrogen metabolism; Sulfur metabolism
